Organism: Noviherbaspirillum saxi. Proteins placed by automatic annotation (unreviewed entries).

Sub-pathway: 3-deoxy-D-manno-octulosonate from D-ribulose 5-phosphate
Step 2 of 3: 3-deoxy-8-phosphooctulonate synthase (EC 2.5.1.55). Genes: kdsA (D3871_06970, A0A3A3FR07)
  D-arabinose 5-phosphate + phosphoenolpyruvate + H2O = 3-deoxy-alpha-D-manno-2-octulosonate-8-phosphate + phosphate [RHEA:14053]

Pathway: 3-deoxy-D-manno-octulosonate biosynthesis (carbohydrate biosynthesis) in Noviherbaspirillum saxi.
